One subsystem of EMBL GEMs Caulobacter segnis ATCC 21756, a genome-scale metabolic model of Caulobacter segnis ATCC 21756: 3 reactions and 3 genes.
The model file names no subsystems; reactions are grouped by the subsystem or pathway that their identifiers have in BiGG, VMH, KEGG or MetaCyc, so a group may be only a fragment of its pathway.

1. D Fructose 1 phosphate D glyceraldehyde 3 phosphate lyase, EC 4.1.2.13
   D-Fructose 1-phosphate ⇌ Dihydroxyacetone phosphate + D-Glyceraldehyde  (cytosol)
   Genes: fba

2. Mannose 1 phosphate guanylyltransferase, EC 2.7.7.13
   GTP + H+ + D-Mannose 1-phosphate → GDP-D-mannose + Diphosphate  (cytosol)
   Genes: murU or WP_083778375.1

3. D sorbitol dehydrogenase  D fructose producing, EC 1.1.1.15
   NAD+ + D-Sorbitol → D-Fructose + H+ + NADH  (cytosol)

Subsystem: Fructose and mannose metabolism